Thiamine biosynthesis in Coprobacter fastidiosus JCM 33896

Genome GCF_030296935.1 (Bacteroidota); 7 of 11 orthologous groups present.

- ThiC, 4-amino-2-methyl-5-hydroxymethylpyrimidine (HMP) synthase ThiC (COG0422; EC 4.1.99.17): QUE35_RS04130 (WP_022600903.1, 565 aa)
- ThiD, Hydroxymethylpyrimidine/phosphomethylpyrimidine kinase (COG0351; EC 2.7.1.49;EC 2.7.4.7): QUE35_RS04110 (WP_022600906.1, 280 aa)
- ThiE, Thiamine monophosphate synthase (COG0352; EC 2.5.1.3): QUE35_RS04115 (WP_009319249.1, 195 aa), QUE35_RS04120 (WP_169721125.1, 211 aa)
- ThiG, Thiazole synthase ThiGH, ThiG subunit (COG2022; EC 2.8.1.10): QUE35_RS04125 (WP_022600905.1, 255 aa)
- ThiH, 2-iminoacetate synthase ThiH (COG1060; EC 4.1.99.19): QUE35_RS04140 (WP_022600901.1, 371 aa)
- ThiL, Thiamine monophosphate kinase (COG0611; EC 2.7.4.16): QUE35_RS04270 (WP_022601310.1, 347 aa)
- ThiN, Thiamine pyrophosphokinase (COG1564; EC 2.7.6.2): QUE35_RS08305 (WP_044261922.1, 222 aa)
Not found in this genome: ThiS (COG2104), ThiI (COG0301), ThiM (COG2145), ThiR (COG1992)
